A KEGG organism pathway
Organism: Priestia megaterium QM B1551 (Prokaryotes > Bacteria > Bacilli > Priestia)
Genes are placed on KEGG's reference pathway by orthology. The organism may not use every step.

Interactions and regulation (reference wiring, genes placed by orthology):
  Key: -> activation, -| inhibition, => induced expression, =| repressed expression, --- binding, -+- dissociation, ..> indirect effect, -/- lost interaction, ... state change.
  penP -| beta-Lactam antibiotics
  beta-Lactam antibiotics -| BMQ_1402 [mrcA]; pbpF/BMQ_0597 [pbp2A]; bmrA
  beta-Lactam antibiotics -> oppA group (oppA, oppB, oppC, oppD, oppF) (indirect effect)

Genes:
  oppA (BMQ_0705): oligopeptide ABC transporter, oligopeptide-binding protein OppA [K15580]
  oppB (BMQ_0706): oligopeptide ABC transporter, permease protein OppB [K15581]
  oppC (BMQ_0707): oligopeptide ABC transporter, permease protein OppC [K15582]
  oppD (BMQ_0708): oligopeptide ABC transporter, ATP-binding protein OppD [K15583]
  oppF (BMQ_0709): oligopeptide ABC transporter, ATP-binding protein OppF [K10823]
  penP (BMQ_3358): beta-lactamase penicillinase [K17836; EC 3.5.2.6]
  bmrA (BMQ_2979): multidrug resistance ABC transporter, ATP-binding/permease protein BrmA [K18104; EC 7.6.2.2]
  BMQ_1402: penicillin-binding protein, 1A family protein [K05366; EC 2.4.99.28, 3.4.16.4]
  BMQ_0597: penicillin-binding protein F [K12555; EC 2.4.99.28, 3.4.16.4]
  pbpF (BMQ_2971): penicillin-binding protein 1F [K12555; EC 2.4.99.28, 3.4.16.4]

This pathway is beta-Lactam resistance - Priestia megaterium QM B1551.
KEGG pathway bmq01501
Class: Human Diseases > Drug resistance: antimicrobial
